1,6-anhydro-N-acetylmuramate degradation in Caballeronia calidae

Class: Amino-sugar metabolism. Proteins placed by automatic annotation (unreviewed entries).

Member: anhydro-N-acetylmuramic acid kinase (EC 2.7.1.170). Genes: anmK (AWB78_03509, A0A158C5I0)
  1,6-anhydro-N-acetyl-beta-muramate + ATP + H2O = N-acetyl-D-muramate 6-phosphate + ADP + H(+) [RHEA:24952]
